Glycerophospholipid metabolism in Roseivirga ehrenbergii

Class: Membrane lipid metabolism. Proteins placed by automatic annotation (unreviewed entries).

Member: glycerol-3-phosphate dehydrogenase [NAD(P)(+)] (EC 1.1.1.94); glycerol-3-phosphate dehydrogenase (NAD(+)) (EC 1.1.1.8). Genes: gpsA (MB14_17115, A0A150XLR9)
  sn-glycerol 3-phosphate + NAD(+) = dihydroxyacetone phosphate + NADH + H(+) [RHEA:11092]
  sn-glycerol 3-phosphate + NADP(+) = dihydroxyacetone phosphate + NADPH + H(+) [RHEA:11096]
